Streptomycin biosynthesis in Nostoc sp. PCC 7120 = FACHB-418
Subsystem of KBase model GCF_000009705.1, a genome-scale metabolic model of Nostoc sp. PCC 7120 = FACHB-418. It holds 6 reactions and 8 genes.
The model file names no subsystems; reactions are grouped by the subsystem or pathway that their identifiers have in BiGG, VMH, KEGG or MetaCyc, so a group may be only a fragment of its pathway.

- Glucose-1-phosphate + TTP <=> PPi + dTDPglucose in the cytosol. dTTP:alpha-D-glucose-1-phosphate thymidylyltransferase (EC 2.7.7.24), encoded by PCC7120DELTA_RS24105.
- dTDPglucose => H2O + dTDP-4-oxo-6-deoxy-D-glucose in the cytosol. dTDPglucose 4,6-hydro-lyase (EC 4.2.1.46), encoded by PCC7120DELTA_RS02170.
- dTDP-4-oxo-6-deoxy-D-glucose <=> dTDP-4-oxo-L-rhamnose in the cytosol. dTDP-4-dehydro-6-deoxy-D-glucose 3,5-epimerase (EC 5.1.3.13), encoded by PCC7120DELTA_RS24095 and PCC7120DELTA_RS15905.
- NADP + dTDP-rhamnose <=> NADPH + H+ + dTDP-4-oxo-L-rhamnose in the cytosol. dTDP-6-deoxy-L-mannose:NADP+ 4-oxidoreductase (EC 1.1.1.133), encoded by PCC7120DELTA_RS24100 and PCC7120DELTA_RS18420.
- H2O + Inositol 3-phosphate => Phosphate + L-Inositol in the cytosol. 1D-myo-Inositol 3-phosphate phosphohydrolase (EC 3.1.3.25), encoded by PCC7120DELTA_RS16345.
- ATP + D-Glucose <=> ADP + H+ + D-glucose-6-phosphate in the cytosol. ATP:D-glucose 6-phosphotransferase (EC 2.7.1.1, 2.7.1.2), encoded by PCC7120DELTA_RS16630.